Cell wall organisation > hemicellulose > xylan > biosynthesis > glucuronosyltransferase activities > glucuronosyltransferase (GUX)
Glycine max, MapMan bin assignment (PLAZA 5.0)

Identifier: 21.2.2.1.2.1
Parent bin: Cell wall organisation > hemicellulose > xylan > biosynthesis > glucuronosyltransferase activities

Genes assigned to this bin (11):
LOC100783884, LOC100787339, LOC100812365, LOC100780684, LOC100796246, LOC100795248, LOC100780439, LOC100818347, LOC100809680, Glyma.05G060701, LOC100809361
